A KEGG organism pathway
Organism: Novosphingobium rhizosphaerae (Prokaryotes > Bacteria > Alphaproteobacteria > Novosphingobium)
Genes are placed on KEGG's reference pathway by orthology. The organism may not use every step.
Only part of this genome's gene assignments is listed here.

## Genes
* ligD (R9J51_14635): bifunctional non-homologous end joining protein LigD [K01971; EC 6.5.1.1]

This pathway is Non-homologous end-joining - Novosphingobium rhizosphaerae.
KEGG pathway nrz03450
Class: Genetic Information Processing > Replication and repair

Nonhomologous end joining (NHEJ) eliminates DNA double-strand breaks (DSBs) by direct ligation. NHEJ involves binding of the KU heterodimer to double-stranded DNA ends, recruitment of DNA-PKcs (MRX complex in yeast), processing of ends, and recruitment of the DNA ligase IV (LIG4)-XRCC4 complex, which brings about ligation. A recent study shows that bacteria accomplish NHEJ using just two proteins (Ku and DNA ligase), whereas eukaryotes require many factors. NHEJ repairs DSBs at all stages of the cell cycle, bringing about the ligation of two DNA DSBs without the need for sequence homology, and so is error-prone.
